A KEGG organism pathway
Organism: Pectobacterium wasabiae (Prokaryotes > Bacteria > Enterobacteria > Pectobacterium)
The steps and any description are KEGG's general ones. This genome's genes are matched to them by orthology.

Genes
  A7983_15645: undecaprenyl-phosphate alpha-N-acetylglucosaminyl 1-phosphate transferase [K02851; EC 2.7.8.33, 2.7.8.35]
  A7983_06155: undecaprenyl-phosphate alpha-N-acetylglucosaminyl 1-phosphate transferase [K02851; EC 2.7.8.33, 2.7.8.35]

This pathway is O-Antigen repeat unit biosynthesis - Pectobacterium wasabiae.
KEGG pathway pws00542
Class: Metabolism > Glycan biosynthesis and metabolism
